XMP biosynthesis via de novo pathway in Daphnia magna

Class: Purine metabolism. Proteins placed by automatic annotation (unreviewed entries).

Sub-pathway: XMP from IMP
Step 1 of 1: IMP dehydrogenase (EC 1.1.1.205). Genes: APZ42_030837 (A0A164NEP0)
  IMP + NAD(+) + H2O = XMP + NADH + H(+) [RHEA:11708]
